Pathway: Nucleocytoplasmic transport - Oncorhynchus gorbuscha (pink salmon)
KEGG pathway ogo03013
Organism: Oncorhynchus gorbuscha (pink salmon) (Eukaryotes > Animals > Fishes > other Teleostei)
Projected from a reference pathway through KEGG orthologs, so not all of it need apply to this organism.
Class: Genetic Information Processing > Translation

## Genes
124002982: elongation factor 1-alpha 1-like isoform X1 [K03231]
124012599: elongation factor 1-alpha isoform X1 [K03231]
124038245: elongation factor 1-alpha, somatic form-like [K03231]
eef1a1l3 (124039765): elongation factor 1-alpha-like [K03231]
eef1a1a (124041276): LOW QUALITY PROTEIN: elongation factor 1-alpha 1a [K03231]
124043620: elongation factor 1-alpha-like [K03231]
124043621: elongation factor 1-alpha, oocyte form-like [K03231]
124008260: sentrin-specific protease 2-like isoform X1 [K03345; EC 3.4.22.68]
124011209: sentrin-specific protease 2-like isoform X1 [K03345; EC 3.4.22.68]
123992845: 60S ribosomal export protein NMD3 [K07562]
nmd3 (124005422): 60S ribosomal export protein NMD3 [K07562]
ran (123993417): GTP-binding nuclear protein Ran [K07936]
124001714: GTP-binding nuclear protein Ran-like [K07936]
124010991: GTP-binding nuclear protein Ran isoform X1 [K07936]
124013307: GTP-binding nuclear protein Ran-like isoform X1 [K07936]
123996805: nucleoprotein TPR-like isoform X1 [K09291]
124037875: nucleoprotein TPR-like isoform X1 [K09291]
124041976: nucleoprotein TPR-like isoform X1 [K09291]
123999206: ubiquitin-conjugating enzyme E2 I [K10577]
124000221: ubiquitin-conjugating enzyme E2 I [K10577]
ube2ia (124015645): SUMO-conjugating enzyme UBC9-B [K10577]
124016130: ubiquitin-conjugating enzyme E2 I [K10577]
124039895: ubiquitin-conjugating enzyme E2 I [K10577]
ube2ib (124048340): SUMO-conjugating enzyme UBC9-A isoform X1 [K10577]
124000574: small ubiquitin-related modifier 2 [K12160]
124003258: small ubiquitin-related modifier 2-like [K12160]
124008198: small ubiquitin-related modifier 1 isoform X1 [K12160]
124008621: small ubiquitin-related modifier 3 [K12160]
124010848: small ubiquitin-related modifier 3 [K12160]
124010942: small ubiquitin-related modifier 1 [K12160]
124015604: small ubiquitin-related modifier 2-like [K12160]
124022067: small ubiquitin-related modifier 2 [K12160]
124023296: small ubiquitin-related modifier 2 [K12160]
124028475: small ubiquitin-related modifier 3-like [K12160]
124035269: small ubiquitin-related modifier 1 isoform X1 [K12160]
124035426: small ubiquitin-related modifier 1 isoform X1 [K12160]
sumo3b (124035761): small ubiquitin-related modifier 3 [K12160]
124043043: small ubiquitin-related modifier 3-like [K12160]
124044069: E3 SUMO-protein ligase RanBP2 [K12172; EC 2.3.2.-]
ranbp2 (124046360): E3 SUMO-protein ligase RanBP2 [K12172; EC 2.3.2.-]
ddx39b (124012549): ATP-dependent RNA helicase UAP56/SUB2 [K12812; EC 5.6.2.7]
acin1b (124008902): apoptotic chromatin condensation inducer in the nucleus [K12875]
124009387: apoptotic chromatin condensation inducer in the nucleus [K12875]
124014312: apoptotic chromatin condensation inducer in the nucleus [K12875]
acin1a (124041588): apoptotic chromatin condensation inducer in the nucleus [K12875]
123997704: RNA-binding protein 8A isoform X1 [K12876]
thoc1 (124041729): THO complex subunit 1 [K12878]
124009492: THO complex subunit 2-like isoform X1 [K12879]
thoc3 (124011114): THO complex subunit 3 [K12880]
124010828: nuclear cap-binding protein subunit 1-like isoform X1 [K12882]
ncbp2 (123996847): nuclear cap-binding protein subunit 2 [K12883]
124003645: eukaryotic initiation factor 4A-III [K13025; EC 5.6.2.7]
124016015: eukaryotic initiation factor 4A-III [K13025; EC 5.6.2.7]
124002074: pinin [K13114]
pnn (124046608): pinin [K13114]
snupn (124040306): snurportin-1 [K13151]
srrm1 (124001253): serine/arginine repetitive matrix protein 1 [K13171]
124046371: serine/arginine repetitive matrix protein 1 [K13171]
thoc6 (124000782): THO complex subunit 6 [K13175]
thoc7 (124031421): THO complex subunit 7 [K13176]
sec13 (124025632): protein transport protein SEC13 [K14004]
nxt2 (123993658): NTF2-related export protein 1/2 [K14285]
124038743: exportin-5-like [K14289]
124039045: exportin-5 [K14289]
124003567: exportin-1-like [K14290]
124015859: exportin-1-like [K14290]
124019998: exportin-1 [K14290]
phax (124047965): phosphorylated adapter RNA export protein [K14291]
123999282: importin subunit beta-1-like isoform X1 [K14293]
124015330: importin subunit beta-1 isoform X1 [K14293]
124032146: partner of Y14 and mago [K14294]
nup50 (124019812): nuclear pore complex protein Nup50 [K14295]
124012630: nuclear pore complex protein Nup153-like isoform X1 [K14296]
124043235: nuclear pore complex protein Nup153-like isoform X1 [K14296]
123998741: nuclear pore complex protein Nup98-Nup96-like isoform X1 [K14297]
124010102: nuclear pore complex protein Nup98-Nup96-like isoform X1 [K14297]
124031750: mRNA export factor isoform X1 [K14298]
124045050: mRNA export factor-like isoform X1 [K14298]
nup133 (124015718): nuclear pore complex protein Nup133 [K14300]
nup37 (124014447): nucleoporin Nup37 isoform X1 [K14302]
nup160 (124003901): nuclear pore complex protein Nup160 isoform X1 [K14303]
124000740: nuclear pore complex protein Nup85-like [K14304]
124023295: LOW QUALITY PROTEIN: nuclear pore complex protein Nup85-like [K14304]
123990692: nucleoporin Nup43-like [K14305]
123995026: nucleoporin Nup43-like isoform X1 [K14305]
nup62l (123994346): nuclear pore complex protein Nup62 [K14306]
123999511: nuclear pore complex protein Nup62 [K14306]
nup54 (124048662): nuclear pore complex protein Nup54 [K14308]
124000440: nuclear pore complex protein Nup93 [K14309]
nup93 (124037362): nuclear pore complex protein Nup93 [K14309]
nup205 (124003059): nuclear pore complex protein Nup205 [K14310]
nup188 (123989386): nuclear pore complex protein Nup188 [K14311]
nup155 (124048759): nuclear pore complex protein Nup155 [K14312]
124031633: nuclear pore complex protein Nup53 [K14313]
nup35 (124044294): nuclear pore complex protein Nup53 [K14313]
124006051: nuclear pore complex protein Nup210 [K14314]
nup210 (124031692): nuclear pore complex protein Nup210 [K14314]
ndc1 (124009242): nucleoporin NDC1 [K14315]
123999777: nuclear pore complex protein Nup121 [K14316]
pom121 (124011639): nuclear pore complex protein Nup121 [K14316]
nup88 (124000296): nuclear pore complex protein Nup88 [K14318]
aaas (124031739): aladin [K14320]
124046851: aladin [K14320]
124012749: nucleoporin-like protein 2 [K14321]
nup42 (124042652): nucleoporin-like protein 2 [K14321]
123999217: protein CASC3-like [K14323]
124008133: histone deacetylase complex subunit SAP18-like [K14324]
124010997: histone deacetylase complex subunit SAP18-like [K14324]
124000110: RNA-binding protein with serine-rich domain 1-like [K14325]
123997198: regulator of nonsense transcripts 1-like isoform X1 [K14326; EC 5.6.2.5, 5.6.2.3]
124042005: regulator of nonsense transcripts 1-like isoform X1 [K14326; EC 5.6.2.5, 5.6.2.3]
upf3b (123993542): regulator of nonsense transcripts 3B [K14328]
124043741: regulator of nonsense transcripts 3A-like isoform X1 [K14328]
123997930: importin subunit alpha-6-like [K15042]
124005049: importin subunit alpha-6 [K15042]
kpna6 (124012614): importin subunit alpha-7 isoform X1 [K15042]
124042662: importin subunit alpha-7 [K15042]
123998706: importin subunit alpha-1-like [K15043]
124003269: importin subunit alpha-1-like [K15043]
124015175: importin subunit alpha-1-like [K15043]
124015531: importin subunit alpha-5-like [K15043]
124016213: importin subunit alpha-1-like [K15043]
124025705: LOW QUALITY PROTEIN: importin subunit alpha-5-like [K15043]
124003553: exportin-2 [K18423]
124031242: exportin-2-like [K18423]
gle1 (124036171): nucleoporin GLE1 [K18723]
123991395: importin-4 [K20221]
ipo4 (124039648): importin-4 [K20221]
ipo5 (124019667): importin-5 [K20222]
124035597: importin-7-like [K20223]
124003732: importin-9 [K20224]
tmem33 (123994124): transmembrane protein 33 [K20724]
124011460: transmembrane protein 33-like [K20724]
124008168: importin subunit alpha-4-like isoform X1 [K23583]
124001205: protein ELYS-like isoform X1 [K25129]
ipo11 (124034072): importin-11 [K25201]
xpo4 (124044096): exportin-4 [K25203]
124046178: exportin-4 [K25203]
xpo6 (123999269): exportin-6 [K25204]
